Organism: Reichenbachiella faecimaris. Proteins placed by automatic annotation (unreviewed entries).

Sub-pathway: L-proline from L-glutamate 5-semialdehyde
Step 1 of 1: pyrroline-5-carboxylate reductase (EC 1.5.1.2). Genes: proC (SAMN04488029_0346, A0A1W2G6N3)
  L-proline + NAD(+) = (S)-1-pyrroline-5-carboxylate + NADH + 2 H(+) [RHEA:14105]
  L-proline + NADP(+) = (S)-1-pyrroline-5-carboxylate + NADPH + 2 H(+) [RHEA:14109]

Not placed at a step:
Other members. Genes: SAMN04488029_2861 (A0A1W2GIL7)

Pathway: L-proline biosynthesis (amino-acid biosynthesis) in Reichenbachiella faecimaris.
